One subsystem of EMBL GEMs Fibrella aestuarina BUZ 2, a genome-scale metabolic model of Fibrella aestuarina BUZ 2: 5 reactions and 2 genes.
The model file names no subsystems; reactions are grouped by the subsystem or pathway that their identifiers have in BiGG, VMH, KEGG or MetaCyc, so a group may be only a fragment of its pathway.

- H2O + 2-Methylprop-2-enoyl-CoA -> (S)-3-Hydroxyisobutyryl-CoA in the cytosol. 3-hydroxyacyl-CoA dehydratase (3-hydroxyisobutyryl-CoA) (mitochondria) (EC 4.2.1.17), no gene assigned.
- H2O + Trans-2-Methylbut-2-enoyl-CoA <-> (S)-3-Hydroxy-2-methylbutyryl-CoA in the cytosol. 2 Methylprop 2 enoyl CoA  2 Methylbut 2 enoyl CoA (EC 4.2.1.17), no gene assigned.
- NAD+ + (S)-3-Hydroxy-2-methylbutyryl-CoA <-> H+ + NADH + 2-Methyl-3-acetoacetyl-CoA in the cytosol. 3 hydroxyacyl CoA dehydrogenase  2 Methylacetoacetyl CoA (EC 1.1.1.35), encoded by WP_015329690.1.
- CoA + 2-Methyl-3-acetoacetyl-CoA -> Acetyl-CoA + Propanoyl-CoA in the cytosol. 2-Methylacetyl-CoA thiolase (EC 2.3.1.9), encoded by WP_015329341.1.
- (S)-3-Methyl-2-oxopentanoate + CoA + NAD+ -> CO2 + NADH + 2-Methylbutanoyl-CoA in the cytosol. 2-oxoisovalerate dehydrogenase (acylating; 3-methyl-2-oxopentanoate) (EC 1.2.1.25), no gene assigned.

Genes: WP_015329690.1, WP_015329341.1

Subsystem: Valine, leucine and isoleucine degradation